Organism: Paracoccus isoporae. Proteins placed by automatic annotation (unreviewed entries).

Member: methylisocitrate lyase (EC 4.1.3.30). Genes: SAMN05421538_101120 (A0A1G6SX32), SAMN05421538_11294 (A0A1G7G8F1)
  (2S,3R)-3-hydroxybutane-1,2,3-tricarboxylate = pyruvate + succinate [RHEA:16809]

Pathway: propanoate degradation (organic acid metabolism) in Paracoccus isoporae.
